Ligand: EFNA3
Organism: Equus caballus

Receptors in cell-cell communication lists:
1. EPHA1: listed by ConnectomeDB2025; inferred from the human pair; PMID 22568954
2. EPHA10: listed by ConnectomeDB2025; inferred from the human pair; PMID 15777695
3. EPHA2: listed by ConnectomeDB2025; inferred from the human pair; PMID 12907451, 15777695, 22568954
4. EPHA3: listed by ConnectomeDB2025; inferred from the human pair; PMID 22568954, 24348920
5. EPHA4: listed by ConnectomeDB2025; inferred from the human pair; PMID 12496762, 22568954
6. EPHA5: listed by ConnectomeDB2025; inferred from the human pair; PMID 10516308, 22568954
7. EPHA6: listed by ConnectomeDB2025; inferred from the human pair; PMID 22568954
8. EPHA7: listed by ConnectomeDB2025; inferred from the human pair; PMID 10366629, 22568954
9. EPHA8: listed by ConnectomeDB2025; inferred from the human pair; PMID 22568954
10. EPHB2: listed by ConnectomeDB2025; inferred from the human pair; PMID 22568954